Organism: Actinidia chinensis
Source: MapMan bin assignment (PLAZA 5.0)

Genes assigned to this bin (2):
- Actinidia23200
- Actinidia12129

MapMan bin: Protein modification > phosphorylation > protein serine/threonine phosphatase superfamily > PPP Fe-Zn-dependent phosphatase families > Shewanella-like phosphatase (SLP)
Identifier: 18.4.25.1.8
Parent bin: Protein modification > phosphorylation > protein serine/threonine phosphatase superfamily > PPP Fe-Zn-dependent phosphatase families
